Clusters of the STRING functional association network
Organism: Streptomyces globisporus C-1027

AlkA N-terminal domain, and Methylated-DNA--protein-cysteine methyltransferase: WQO_RS28425, WQO_RS29360, WQO_RS29365, WQO_RS29375, WQO_RS29380
Mostly uncharacterized, incl. Forkhead associated domain, and Transglycosylase SLT domain 1: WQO_RS00990, WQO_RS01000, WQO_RS02320, WQO_RS03830, WQO_RS05390, WQO_RS05395, WQO_RS06190, WQO_RS06870, WQO_RS07280, pgfA, WQO_RS08570, WQO_RS09145, WQO_RS09340, WQO_RS10835, WQO_RS11005, WQO_RS11010, WQO_RS11200, WQO_RS11280, WQO_RS11815, WQO_RS11940, WQO_RS12740, WQO_RS13090, WQO_RS14935, WQO_RS15795, WQO_RS15990, WQO_RS16025, WQO_RS16030, WQO_RS16035, WQO_RS16040, WQO_RS16045, WQO_RS16050, WQO_RS16125, WQO_RS17035, WQO_RS17165, WQO_RS17295, WQO_RS17620, WQO_RS17840, WQO_RS20335, WQO_RS20415, WQO_RS21300, WQO_RS21515, WQO_RS21520, WQO_RS21800, WQO_RS22565, WQO_RS22660, WQO_RS23665, nsdA, WQO_RS26075, WQO_RS26270, WQO_RS26880, WQO_RS26885, WQO_RS28150, WQO_RS28445, WQO_RS28475, WQO_RS30690, WQO_RS32250
Mostly uncharacterized, incl. PAS fold, and Tetratricopeptide repeat: WQO_RS00990, WQO_RS01000, WQO_RS02320, WQO_RS03830, WQO_RS05390, WQO_RS05395, WQO_RS06190, WQO_RS07280, pgfA, WQO_RS08570, WQO_RS09145, WQO_RS09340, WQO_RS10835, WQO_RS11005, WQO_RS11010, WQO_RS11200, WQO_RS11280, WQO_RS11815, WQO_RS11940, WQO_RS12740, WQO_RS13090, WQO_RS14935, WQO_RS15795, WQO_RS16125, WQO_RS17035, WQO_RS17165, WQO_RS17295, WQO_RS17620, WQO_RS17840, WQO_RS20335, WQO_RS20415, WQO_RS21300, WQO_RS21515, WQO_RS21520, WQO_RS21800, WQO_RS22565, WQO_RS22660, nsdA, WQO_RS26075, WQO_RS26270, WQO_RS26880, WQO_RS26885, WQO_RS28150, WQO_RS28445, WQO_RS28475, WQO_RS30690, WQO_RS32250
Mostly uncharacterized, incl. PAS fold, and Tetratricopeptide repeat: WQO_RS00990, WQO_RS01000, WQO_RS02320, WQO_RS03830, WQO_RS05390, WQO_RS05395, WQO_RS06190, WQO_RS07280, pgfA, WQO_RS08570, WQO_RS09145, WQO_RS09340, WQO_RS11200, WQO_RS11280, WQO_RS11815, WQO_RS11940, WQO_RS12740, WQO_RS13090, WQO_RS14935, WQO_RS15795, WQO_RS16125, WQO_RS17035, WQO_RS17165, WQO_RS17295, WQO_RS17620, WQO_RS17840, WQO_RS20335, WQO_RS20415, WQO_RS21300, WQO_RS21800, WQO_RS22565, WQO_RS22660, nsdA, WQO_RS26075, WQO_RS26270, WQO_RS26880, WQO_RS26885, WQO_RS28150, WQO_RS28445, WQO_RS28475, WQO_RS30690, WQO_RS32250
Mostly uncharacterized, incl. PAS fold, and Peptidase S1, PA clan, chymotrypsin-like fold: WQO_RS00990, WQO_RS02320, WQO_RS07280, WQO_RS09145, WQO_RS11200, WQO_RS11280, WQO_RS11815, WQO_RS11940, WQO_RS13090, WQO_RS14935, WQO_RS15795, WQO_RS17035, WQO_RS17165, WQO_RS17295, WQO_RS17620, WQO_RS17840, WQO_RS20335, WQO_RS22565, WQO_RS26075, WQO_RS26880, WQO_RS26885, WQO_RS28150, WQO_RS28475, WQO_RS30690
Mixed, incl. PAS fold, and Chaperone J-domain superfamily: WQO_RS00990, WQO_RS07280, WQO_RS11815, WQO_RS14935, WQO_RS15795, WQO_RS17035, WQO_RS17295, WQO_RS17840, WQO_RS20335, WQO_RS26075, WQO_RS28150, WQO_RS30690
Mixed, incl. Sigma factor activity, and S-adenosyl-L-methionine-dependent methyltransferase superfamily: WQO_RS07280, WQO_RS14935, WQO_RS15795, WQO_RS17295, WQO_RS26075, WQO_RS28150
Mixed, incl. Reductive iron assimilation, and Dihydroorotate dehydrogenase activity: WQO_RS11940, WQO_RS22565, WQO_RS26880, WQO_RS26885, WQO_RS28475
Mixed, incl. RNA catabolic process, and Ribonuclease activity: WQO_RS07850, WQO_RS07855, WQO_RS09255, WQO_RS10765, WQO_RS11820, orn, rdgB, WQO_RS12325, rph, WQO_RS15695, WQO_RS17300, WQO_RS19410, nnrD, pnp, WQO_RS31425
Mixed, incl. RNA helicase, DEAD-box type, Q motif, and rRNA catabolic process: WQO_RS07850, WQO_RS07855, WQO_RS09255, rdgB, WQO_RS12325, rph, WQO_RS15695, WQO_RS19410, nnrD, WQO_RS31425
Mixed, incl. Tetratricopeptide repeat, and Porin PorA: WQO_RS05390, WQO_RS05395, pgfA, WQO_RS08570, WQO_RS09340, WQO_RS12740, WQO_RS16125, WQO_RS20415, WQO_RS21800, WQO_RS22660, WQO_RS28445, WQO_RS32250
Mixed, incl. Tetratricopeptide repeat, and Asparagine synthase: WQO_RS08570, WQO_RS09340, WQO_RS12740, WQO_RS16125, WQO_RS21800, WQO_RS22660, WQO_RS32250
Mixed, incl. RNA helicase, DEAD-box type, Q motif, and Phosphomethylpyrimidine kinase: WQO_RS09255, WQO_RS15695, WQO_RS19410, nnrD, WQO_RS31425
Mixed, incl. Protein secretion: WQO_RS16030, WQO_RS16035, WQO_RS16040, WQO_RS16045, WQO_RS16050
Mixed, incl. NYN domain, and ABC-2 family transporter protein: WQO_RS08085, WQO_RS08090, WQO_RS08095, WQO_RS08100, WQO_RS08105
Mostly uncharacterized, incl. Bifunctional DNA primase/polymerase, N-terminal, and Phosphatase: WQO_RS02580, WQO_RS37215, WQO_RS08715, WQO_RS09945, WQO_RS11715, WQO_RS17340, WQO_RS18580, WQO_RS20390, WQO_RS20395, WQO_RS20400, WQO_RS20410, afsR, WQO_RS23780, WQO_RS24105, WQO_RS24110, WQO_RS24665, WQO_RS26045
Mixed, incl. Phosphatase, and Proton-transporting ATP synthase complex, coupling factor F(o): WQO_RS02580, WQO_RS11715, WQO_RS23780, WQO_RS24665, WQO_RS26045
Mixed, incl. Pigment binding, and Bifunctional DNA primase/polymerase, N-terminal: WQO_RS08715, WQO_RS09945, WQO_RS17340, WQO_RS20390, WQO_RS20395, WQO_RS20400, WQO_RS20410, afsR
Mixed, incl. SMI1 / KNR4 family, and Cell cycle process: WQO_RS13575, WQO_RS13580, WQO_RS13585, WQO_RS13590, WQO_RS13595
Mixed, incl. TrkA-N domain, and Amidohydrolase: WQO_RS07390, WQO_RS07395, WQO_RS16690, WQO_RS24920, WQO_RS24925, WQO_RS24930
Mixed, incl. Lysin motif, and GlcNAc-PI de-N-acetylase: WQO_RS20405, WQO_RS20610, WQO_RS20615, WQO_RS21350, WQO_RS32470
RDD family, and Cell septum: WQO_RS12435, WQO_RS12440, WQO_RS12445, WQO_RS16300, WQO_RS16310
Mixed, incl. Methyltransferase complex, and Oxidoreductase activity, acting on the CH-OH group of donors, quinone or similar compound as acceptor: WQO_RS02420, WQO_RS02425, WQO_RS16130, lhgO, trmB, WQO_RS16145
Mostly uncharacterized, incl. Protein-disulfide reductase activity, and Thioredoxin: WQO_RS05435, WQO_RS05440, WQO_RS11650, WQO_RS12990, WQO_RS12995, whiB-2, trxA, trxB, WQO_RS17275, sigM, WQO_RS17285, murJ, WQO_RS17330, WQO_RS17335, WQO_RS17845, WQO_RS19920, WQO_RS20130, WQO_RS20135, WQO_RS22200, WQO_RS25605, WQO_RS25900, WQO_RS25905
Mixed, incl. Protein-disulfide reductase (NAD(P)) activity, and Thioredoxin domain: WQO_RS05435, WQO_RS05440, WQO_RS11650, WQO_RS12990, WQO_RS12995, whiB-2, trxA, trxB, WQO_RS17275, sigM, WQO_RS17285, murJ, WQO_RS17330, WQO_RS17335, WQO_RS22200, WQO_RS25605
Mixed, incl. Thioredoxin, and Alanine racemase activity: WQO_RS05435, WQO_RS05440, WQO_RS11650, WQO_RS12990, WQO_RS12995, whiB-2, WQO_RS17330, WQO_RS17335, WQO_RS22200, WQO_RS25605
Mixed, incl. Alanine racemase activity, and FemABX peptidyl transferase: WQO_RS11650, WQO_RS17330, WQO_RS17335, WQO_RS22200, WQO_RS25605
S1 domain, and 3-5-exoribonuclease activity: WQO_RS10765, WQO_RS11820, orn, WQO_RS17300, pnp
Mixed, incl. Redox-active center, and Peptidoglycan biosynthesis protein MurJ: trxA, trxB, WQO_RS17275, sigM, WQO_RS17285, murJ
Mixed, incl. Domain of unknown function DUF6286, and Alkaline shock protein Asp23: amaP, WQO_RS07010, WQO_RS07015, WQO_RS07020, WQO_RS07025
Mixed, incl. Alpha/beta hydrolase, and Domain of unknown function DUF4429: WQO_RS09695, WQO_RS09700, WQO_RS09705, WQO_RS09710, WQO_RS09715, WQO_RS09730, WQO_RS09735
Mixed, incl. Domain of unknown function DUF3152, and Tetracyclin repressor-like MT0489/Rv0472c, C-terminal domain: WQO_RS23710, WQO_RS23715, WQO_RS23720, WQO_RS23725, WQO_RS23730, WQO_RS23735
Mixed, incl. Diacylglycerol kinase catalytic domain (presumed), and Phosphoglycerate/bisphosphoglycerate mutase, active site: WQO_RS29670, WQO_RS29675, WQO_RS29680, WQO_RS32925, WQO_RS32930
Mixed, incl. LytR/CpsA/Psr regulator, C-terminal domain, and Protein of unknown function DUF881: dinB, WQO_RS04675, WQO_RS04680, ftsR, WQO_RS04695, WQO_RS04700, WQO_RS04705, WQO_RS06125, WQO_RS06130, WQO_RS06535, WQO_RS06930, WQO_RS06935, WQO_RS06940, WQO_RS13020, WQO_RS13030, WQO_RS13035, WQO_RS13040, WQO_RS13045, WQO_RS13050, WQO_RS18040, WQO_RS18045, WQO_RS22050
Mixed, incl. Protein of unknown function DUF881, and impB/mucB/samB family: dinB, WQO_RS04675, WQO_RS04680, ftsR, WQO_RS04695, WQO_RS04700, WQO_RS04705, WQO_RS06125, WQO_RS06130, WQO_RS06930, WQO_RS06935, WQO_RS06940, WQO_RS18040, WQO_RS18045, WQO_RS22050
Mixed, incl. 2-5 RNA ligase superfamily, and LytR/CpsA/Psr regulator, C-terminal domain: WQO_RS06125, WQO_RS06130, WQO_RS18040, WQO_RS18045, WQO_RS22050
Protein folding, and Protein quality control for misfolded or incompletely synthesized proteins: WQO_RS02810, clpX, clpP, clpP-3, WQO_RS14995, WQO_RS15270, WQO_RS15275, WQO_RS18340, dnaK, grpE, dnaJ-2, WQO_RS18470, clpB, groEL, groS, groEL-2, lon, WQO_RS24910, WQO_RS24915, WQO_RS29040, WQO_RS32740, trxA, clpB-2, WQO_RS32755, WQO_RS32760, grpE-2, dnaK-2
Mixed, incl. Protein of unknown function DUF881, and impB/mucB/samB family: dinB, WQO_RS04675, WQO_RS04680, ftsR, WQO_RS04695, WQO_RS04700, WQO_RS04705
Mixed, incl. LytR_cpsA_psr family, and Animal peptidoglycan recognition proteins homologous to Bacteriophage T3 lysozyme.: WQO_RS06535, WQO_RS13020, WQO_RS13030, WQO_RS13035, WQO_RS13040, WQO_RS13045, WQO_RS13050
Chaperone, and Protein quality control for misfolded or incompletely synthesized proteins: WQO_RS02810, clpX, clpP, clpP-3, WQO_RS14995, dnaK, grpE, dnaJ-2, WQO_RS18470, clpB, groEL, groS, groEL-2, lon, WQO_RS32740, trxA, clpB-2, WQO_RS32755, WQO_RS32760, grpE-2, dnaK-2
